One subsystem of AGORA2 Herbaspirillum huttiense NFYY 53159, a genome-scale metabolic model of Herbaspirillum huttiense NFYY 53159, version 2.01: 9 reactions and 9 genes.
Reactions are grouped by the subsystem they have in other AGORA2 strains.

1. Ferrochelatase, Cytosol
   Fe2+ + Protoporphyrin -> 2 H+ + Protoheme  (cytoplasm)
   Genes: Herbaspirillum_huttiense_NFYY_53159__.RAST.CDS.704

2. Heme O synthase, EC 2.5.1.-
   Farnesyl diphosphate + H2O + Protoheme -> Heme O + Diphosphate  (cytoplasm)
   Genes: Herbaspirillum_huttiense_NFYY_53159__.RAST.CDS.4440

3. glutamate-1-semialdehyde aminotransferase, EC 5.4.3.8
   L-Glutamate 1-semialdehyde <-> 5-Amino-4-oxopentanoate  (cytoplasm)
   Genes: Herbaspirillum_huttiense_NFYY_53159__.RAST.CDS.4076

4. Porphobilinogen Synthase, EC 4.2.1.24
   2 5-Amino-4-oxopentanoate -> 2 H2O + H+ + Porphobilinogen  (cytoplasm)
   Genes: Herbaspirillum_huttiense_NFYY_53159__.RAST.CDS.203

5. Hydroxymethylbilane Synthase, EC 2.5.1.61, 4.3.1.8
   H2O + 4 Porphobilinogen -> Hydroxymethylbilane + 4 Ammonium  (cytoplasm)
   Genes: Herbaspirillum_huttiense_NFYY_53159__.RAST.CDS.3104

6. Uroporphyrinogen-Iii Synthase, EC 4.2.1.75
   Hydroxymethylbilane -> H2O + Uroporphyrinogen III  (cytoplasm)
   Genes: Herbaspirillum_huttiense_NFYY_53159__.RAST.CDS.3102 or Herbaspirillum_huttiense_NFYY_53159__.RAST.CDS.3103

7. Uroporphyrinogen Decarboxylase (Uroporphyrinogen Iii), EC 4.1.1.37
   4 H+ + Uroporphyrinogen III -> 4 CO2 + Coproporphyrinogen III  (cytoplasm)
   Genes: Herbaspirillum_huttiense_NFYY_53159__.RAST.CDS.4642

8. Coproporphyrinogen Oxidase (O2 Required), EC 1.3.3.3
   Coproporphyrinogen III + 2 H+ + O2 -> 2 CO2 + 2 H2O + Protoporphyrinogen IX  (cytoplasm)
   Genes: Herbaspirillum_huttiense_NFYY_53159__.RAST.CDS.3757

9. uroporphyrinogen decarboxylase (uroporphyrinogen I), EC 4.1.1.37
   UroporphyrinogenI + 4 H+ -> 4 CO2 + Coproporphyrinogen I  (cytoplasm)
   Genes: Herbaspirillum_huttiense_NFYY_53159__.RAST.CDS.4642

Subsystem: Heme synthesis